Organism: Gossypium hirsutum
Source: MapMan bin assignment (PLAZA 5.0)

Genes assigned to this bin (10):
Gohir.A05G174900, Gohir.A06G154200, Gohir.A08G049500, Gohir.A09G060600, Gohir.A10G008800, Gohir.D05G177900, Gohir.D06G160900, Gohir.D08G059600, Gohir.D09G059700, Gohir.D10G008500

MapMan bin: Multi-process regulation > RAM (Regulation of Ace2 and Morphogenesis) signalling > scaffold component (MO25)
Identifier: 27.12.4
Parent bin: Multi-process regulation > RAM (Regulation of Ace2 and Morphogenesis) signalling
